Pathway: Phenylalanine, tyrosine and tryptophan biosynthesis - Bordetella petrii
KEGG pathway bpt00400
Organism: Bordetella petrii (Prokaryotes > Bacteria > Betaproteobacteria > Bordetella)
Projected from a reference pathway through KEGG orthologs, so not all of it need apply to this organism.
Class: Metabolism > Amino acid metabolism

Shikimate pathway, phosphoenolpyruvate + erythrose-4P => chorismate (module M00022, complete in this genome):
Step 1: Phosphoenolpyruvate + D-Erythrose 4-phosphate => 2-Dehydro-3-deoxy-D-arabino-heptonate 7-phosphate. Phosphoenolpyruvate + D-Erythrose 4-phosphate + H2O <=> 2-Dehydro-3-deoxy-D-arabino-heptonate 7-phosphate + Orthophosphate (R01826, EC 2.5.1.54). Catalysed by 3-deoxy-7-phosphoheptulonate synthase: aroG1 (Bpet2738), aroG2 (Bpet2926).
Step 2: 2-Dehydro-3-deoxy-D-arabino-heptonate 7-phosphate => 3-Dehydroquinate. 2-Dehydro-3-deoxy-D-arabino-heptonate 7-phosphate <=> 3-Dehydroquinate + Orthophosphate (R03083, EC 4.2.3.4). Catalysed by 3-dehydroquinate synthase: aroB (Bpet4910).
Step 3: 3-Dehydroquinate <=> 3-Dehydroshikimate. 3-Dehydroquinate <=> 3-Dehydroshikimate + H2O (R03084, EC 4.2.1.10). Catalysed by 3-dehydroquinate dehydratase II: aroQ (Bpet0573).
Step 4: 3-Dehydroshikimate <=> Shikimate. Shikimate + NADP+ <=> 3-Dehydroshikimate + NADPH + H+ (R02413, EC 1.1.1.25). Catalysed by shikimate dehydrogenase: aroE (Bpet0567).
Step 5: Shikimate => Shikimate 3-phosphate. ATP + Shikimate <=> ADP + Shikimate 3-phosphate (R02412, EC 2.7.1.71). Catalysed by shikimate kinase: aroK2 (Bpet4911).
Step 6: Shikimate 3-phosphate <=> 5-O-(1-Carboxyvinyl)-3-phosphoshikimate. Phosphoenolpyruvate + Shikimate 3-phosphate <=> Orthophosphate + 5-O-(1-Carboxyvinyl)-3-phosphoshikimate (R03460, EC 2.5.1.19). Catalysed by 3-phosphoshikimate 1-carboxyvinyltransferase: aroA (Bpet1888).
Step 7: 5-O-(1-Carboxyvinyl)-3-phosphoshikimate => Chorismate. 5-O-(1-Carboxyvinyl)-3-phosphoshikimate <=> Chorismate + Orthophosphate (R01714, EC 4.2.3.5). Catalysed by chorismate synthase: aroC (Bpet3039).

Tryptophan biosynthesis, chorismate => tryptophan (module M00023, complete in this genome):
Step 1: Chorismate => Anthranilate. Chorismate + Ammonia <=> Anthranilate + Pyruvate + H2O (R00985, EC 4.1.3.27). Catalysed by anthranilate synthase component I: trpE (Bpet0320); anthranilate synthase component II: trpG (Bpet0319). Alternatively: Chorismate + L-Glutamine <=> Anthranilate + Pyruvate + L-Glutamate (R00986, EC 4.1.3.27). Catalysed by anthranilate synthase component I: trpE; anthranilate synthase component II: trpG.
Step 2: Anthranilate <=> N-(5-Phospho-D-ribosyl)anthranilate. N-(5-Phospho-D-ribosyl)anthranilate + Diphosphate <=> Anthranilate + 5-Phospho-alpha-D-ribose 1-diphosphate (R01073, EC 2.4.2.18). Catalysed by anthranilate phosphoribosyltransferase: trpD (Bpet0318).
Step 3: N-(5-Phospho-D-ribosyl)anthranilate <=> 1-(2-Carboxyphenylamino)-1-deoxy-D-ribulose 5-phosphate (R03509, EC 5.3.1.24). Catalysed by phosphoribosylanthranilate isomerase: trpF (Bpet2842).
Step 4: 1-(2-Carboxyphenylamino)-1-deoxy-D-ribulose 5-phosphate <=> Indoleglycerol phosphate. 1-(2-Carboxyphenylamino)-1-deoxy-D-ribulose 5-phosphate <=> Indoleglycerol phosphate + CO2 + H2O (R03508, EC 4.1.1.48). Catalysed by indole-3-glycerol phosphate synthase: trpC (Bpet0317).
Step 5: Indoleglycerol phosphate <=> L-Tryptophan. L-Serine + Indoleglycerol phosphate <=> L-Tryptophan + D-Glyceraldehyde 3-phosphate + H2O (R02722, EC 4.2.1.20). Catalysed by tryptophan synthase alpha chain: trpA (Bpet1738); tryptophan synthase beta chain: trpB (Bpet1737).

Phenylalanine biosynthesis, chorismate => phenylpyruvate => phenylalanine (module M00024, complete in this genome):
Step 1: Chorismate <=> Prephenate (R01715, EC 5.4.99.5). Catalysed by chorismate mutase / prephenate dehydratase: pheA (Bpet1885).
Step 2: Prephenate => Phenylpyruvate. Prephenate <=> Phenylpyruvate + H2O + CO2 (R01373, EC 4.2.1.51). Catalysed by chorismate mutase / prephenate dehydratase: pheA.
Step 3: Phenylpyruvate <=> L-Phenylalanine. L-Phenylalanine + 2-Oxoglutarate <=> Phenylpyruvate + L-Glutamate (R00694, EC 2.6.1.1, 2.6.1.57, 2.6.1.9). Catalysed by aspartate aminotransferase: Bpet3801, aspC (Bpet4447); histidinol-phosphate aminotransferase: hisC1 (Bpet0137), hisC2 (Bpet1886), hisC3 (Bpet2024); aromatic-amino-acid transaminase: tyrB (Bpet2781).

Tyrosine biosynthesis, chorismate => HPP => tyrosine (module M00025, complete in this genome):
Step 1: Chorismate <=> Prephenate. Reaction R01715 (pheA), as in step 1 of module M00024.
Step 2: Prephenate <=> 3-(4-Hydroxyphenyl)pyruvate. Prephenate + NAD+ <=> 3-(4-Hydroxyphenyl)pyruvate + CO2 + NADH + H+ (R01728, EC 1.3.1.12). Catalysed by prephenate dehydrogenase: tyrA (Bpet1887).
Step 3: 3-(4-Hydroxyphenyl)pyruvate <=> L-Tyrosine. L-Tyrosine + 2-Oxoglutarate <=> 3-(4-Hydroxyphenyl)pyruvate + L-Glutamate (R00734, EC 2.6.1.1, 2.6.1.57, 2.6.1.9). Catalysed by aspartate aminotransferase: Bpet3801, aspC; histidinol-phosphate aminotransferase: hisC1, hisC2, hisC3; aromatic-amino-acid transaminase: tyrB.

Further reactions:
Prephenate => L-Arogenate. Oxaloacetate + L-Arogenate <=> L-Aspartate + Prephenate (R01731, EC 2.6.1.57). Catalysed by aromatic-amino-acid transaminase: tyrB.
L-Arogenate => L-Phenylalanine. L-Arogenate <=> L-Phenylalanine + H2O + CO2 (R00691, EC 4.2.1.51). Catalysed by chorismate mutase / prephenate dehydratase: pheA.
Indoleglycerol phosphate <=> Indole. Indoleglycerol phosphate <=> Indole + D-Glyceraldehyde 3-phosphate (R02340, EC 4.2.1.20). Catalysed by tryptophan synthase alpha chain: trpA; tryptophan synthase beta chain: trpB.
Indole => L-Tryptophan. L-Serine + Indole <=> L-Tryptophan + H2O (R00674, EC 4.2.1.20). Catalysed by tryptophan synthase alpha chain: trpA; tryptophan synthase beta chain: trpB.

Modules complete in this genome:
Shikimate pathway, phosphoenolpyruvate + erythrose-4P => chorismate (M00022)
Tryptophan biosynthesis, chorismate => tryptophan (M00023)
Phenylalanine biosynthesis, chorismate => phenylpyruvate => phenylalanine (M00024)
Tyrosine biosynthesis, chorismate => HPP => tyrosine (M00025)
